flavonoid biosynthesis

Organism: Camellia sinensis
Source: TeaCyc enzyme list, placed on PMN pathways by enzyme name (computationally predicted pathway/genome database)

Identifier: PWY1F-FLAVSYN
Synonyms: flavonoid biosynthesis
Pathway class: Flavonoid Biosynthesis
Linked pathways: 4-coumarate -> phenylpropanoid biosynthesis, initial reactions; (+)-dihydrokaempferol -> flavonol biosynthesis -> leucopelargonidin and leucocyanidin biosynthesis
Evidence in the reference record: experimental
References: PMID 10536025

Summary (from the reference record of this pathway):
Flavonoids are secondary metabolites formed from phenylpropanoid and fatty acid derivatives and have important functions, acting as UV-B protectors [PMID 11724379], attractors of pollinators and seed dispersers, insect feeding attractors, anti-feedants, signal molecules in legume-rhizobium bacteria interactions [PMID 3738520], and fungicides. Flavonoids have also received a lot of attention due to their effect of human health. In some plant species, flavonoids are required for fertility, but this is not the case in Arabidopsis [PMID 8672888]. Biosynthesis is thought to occur in the cytoplasm through enzymes that are associated with the endoplasmatic reticulum membranes [PMID 3321063] where the enzymes form a large, macromolecular complex [PMID 10536025]. The structure of the major flavonoids in Arabidopsis have recently been described [PMID 10514319]. Under greenhouse conditions, only kaempferol glycosides accumulate in Arabidopsis. With higher UV exposure, quercetin metabolites can be detected as well [PMID 10514319]. Most flavonoids accumulate in the vacuole, the cuticular wax and in the cell wall [PMID 10975502]. Flavonoids constitute a relatively diverse family of aromatic molecules that are derived from Phenylalanine and malonyl-coenzyme A (CoA; via the fatty acidic pathway). [PMID 11402179] There are six major subgroups found in most higher plants: the chalcones, flavones, flavonols, flavandiols, anthocyanins, and condensed tannins (proanthocyanidins); a seventh group, the aurones, are not ubiquitos. Isoflavonoids are found mostly in legumes but also in a small number of non-legume plants and another specialized form of flavonoids, the phlobaphenes (monomers: 3-deoxyanthocyanins), have been detected in only a few species so far. Stilbenes, closely related to flavonoids, are synthesized by yet another group of unrelated species.

Steps:
1. 4-coumarate + coenzyme A + ATP => (E)-4-coumaroyl-CoA + AMP + diphosphate (EC 6.2.1.12; 4-COUMARATE--COA-LIGASE-RXN)
   enzyme: 4-coumarate--CoA ligase, encoded by CSS0021080, CSS0002477, CSS0003013, CSS0003736, CSS0006766, CSS0011741, CSS0016246
2. 3 H+ + (E)-4-coumaroyl-CoA + 3 malonyl-CoA => naringenin chalcone + 3 CO2 + 4 coenzyme A (EC 2.3.1.74; NARINGENIN-CHALCONE-SYNTHASE-RXN)
   enzyme: naringenin-chalcone synthase, encoded by CSS0042230, CSS0021901, CSS0000897, CSS0001751, CSS0003832, CSS0004474, CSS0025990, CSS0007714, CSS0030597, CSS0045074, CSS0033710, CSS0016876, CSS0017197, CSS0017899
3. naringenin chalcone => (2S)-naringenin (EC 5.5.1.6; APIGNAR-RXN)
   enzyme: Chalcone isomerase, encoded by CSS0023458, CSS0025689, CSS0028549, CSS0010290, CSS0012595, CSS0033900, CSS0034202, CSS0015529, CSS0050436
4. (2S)-naringenin + 2-oxoglutarate + dioxygen => (+)-dihydrokaempferol + succinate + CO2 (EC 1.14.11.9; NARINGENIN-3-DIOXYGENASE-RXN)
   no enzyme is linked to this step in the database
5. 4 H+ + (E)-4-coumaroyl-CoA + 3 malonyl-CoA + NADPH => isoliquiritigenin + 4 coenzyme A + 3 CO2 + NADP+ + H2O (EC 2.3.1.170; RXN-3142)
   no enzyme is linked to this step in the database
   follows step 1

Genes (30): CSS0021080, CSS0002477, CSS0003013, CSS0003736, CSS0006766, CSS0011741, CSS0016246, CSS0042230, CSS0021901, CSS0000897, CSS0001751, CSS0003832, CSS0004474, CSS0025990, CSS0007714, CSS0030597, CSS0045074, CSS0033710, CSS0016876, CSS0017197, CSS0017899, CSS0023458, CSS0025689, CSS0028549, CSS0010290, CSS0012595, CSS0033900, CSS0034202, CSS0015529, CSS0050436
